CoA synthesis in Eubacterium limosum ERR2221373
Subsystem of AGORA2 Eubacterium limosum ERR2221373, a genome-scale metabolic model of Eubacterium limosum ERR2221373, version 2.01. It holds 9 reactions and 9 genes.

1. acyl-carrier protein synthase (ACPS1), EC 2.7.8.7
   apoprotein + CoA → acyl carrier protein + H+ + adenosine 3,5-bismonophosphate(4-)  (cytosol)

2. 3-methyl-2-oxobutanoate hydroxymethyltransferase (MOHMT), EC 2.1.2.11
   3-methyl-2-oxobutanoate + H2O + 5,10-Methylenetetrahydrofolate → 2-Dehydropantoate + 5,6,7,8-Tetrahydrofolate  (cytosol)
   Genes: ERR2221373.contigs.RAST.CDS.1932

3. 2 dehydropantoate 2 reductase (DPRr), EC 1.1.1.169
   2-Dehydropantoate + H+ + NADPH ⇌ NADP+ + (R)-Pantoate  (cytosol)
   Genes: ERR2221373.contigs.RAST.CDS.3321 or ERR2221373.contigs.RAST.CDS.1575

4. Pantothenate Kinase (PNTK), EC 2.7.1.33
   ATP + (R)-Pantothenate → D-4-Phosphopantothenate + ADP + H+  (cytosol)
   Genes: ERR2221373.contigs.RAST.CDS.1820

5. Phosphopantothenate-Cysteine Ligase (PPNCL3), EC 6.3.2.-, 6.3.2.5
   D-4-Phosphopantothenate + ATP + L-cysteine → N-((R)-4-Phosphopantothenoyl)-L-cysteine + AMP + H+ + Diphosphate  (cytosol)
   Genes: ERR2221373.contigs.RAST.CDS.2633

6. Phosphopantothenoylcysteine Decarboxylase (PPCDC), EC 4.1.1.36
   N-((R)-4-Phosphopantothenoyl)-L-cysteine + H+ → CO2 + Pantetheine 4-phosphate  (cytosol)
   Genes: ERR2221373.contigs.RAST.CDS.2633 and (ERR2221373.contigs.RAST.CDS.101 or ERR2221373.contigs.RAST.CDS.2633)

7. Phosphopantetheine Adenylyltransferase (Ec 2.7.7.3) (PTPAT)
   ATP + H+ + Pantetheine 4-phosphate → Dephospho-CoA + Diphosphate  (cytosol)
   Genes: ERR2221373.contigs.RAST.CDS.2203

8. Dephospho Coenzyme A Kinase (DPCOAK), EC 2.7.1.24
   ATP + Dephospho-CoA → ADP + CoA + H+  (cytosol)
   Genes: ERR2221373.contigs.RAST.CDS.45 or ERR2221373.contigs.RAST.CDS.3590

9. (R)-4-Phosphopantothenate:L-Cysteine Ligase Ec:6.3.2.5 (r0671)
   D-4-Phosphopantothenate + CTP + L-cysteine → N-((R)-4-Phosphopantothenoyl)-L-cysteine + CMP + H+ + Diphosphate  (cytosol)
   Genes: ERR2221373.contigs.RAST.CDS.2633